Solute transport > carrier-mediated transport > fatty acid transporter (FAX)
Chlamydomonas reinhardtii, MapMan bin assignment (PLAZA 5.0)

Identifier: 24.2.21
Parent bin: Solute transport > carrier-mediated transport

Genes assigned to this bin (2):
- CHLRE_08g366000v5 (uncharacterized protein)
- CHLRE_09g387838v5 (uncharacterized protein)
